Gut microbiome atlas model msp_1850: Drug metabolism - cytochrome P450
Organism: unclassified Ruminococcaceae (metagenomic species pangenome msp_1850)
3 reactions.
The model file names no subsystems; reactions are grouped by the subsystem or pathway that their identifiers have in BiGG, VMH, KEGG or MetaCyc, so a group may be only a fragment of its pathway.

- NADH + H+ + Aldophosphamide <=> NAD + Alcophosphamide in the cytosol. alcophosphamide:NAD+ oxidoreductase (EC 1.1.1.1), no gene assigned.
- NADH + H+ + 3-Carbamoyl-2-phenylpropionaldehyde => NAD + 2-Phenyl-1,3-propanediol monocarbamate in the cytosol. 2-phenyl-1,3-propanediol monocarbamate:NAD+ oxidoreductase (EC 1.1.1.1), no gene assigned.
- NADH + H+ + 5-Phenyl-1,3-oxazinane-2,4-dione => NAD + 4-Hydroxy-5-phenyltetrahydro-1,3-oxazin-2-one in the cytosol. 4-hydroxy-5-phenyltetrahydro-1,3-oxazin-2-one:NAD+ oxidoreductase (EC 1.1.1.1), no gene assigned.